C5-Branched dibasic acid metabolism - Tissierella sp. MB52-C2
KEGG pathway tiz00660
Organism: Tissierella sp. MB52-C2 (Prokaryotes > Bacteria > other Bacillota > Tissierella)
Genes are placed on KEGG's reference pathway by orthology. The organism may not use every step.
Class: Metabolism > Carbohydrate metabolism

## Reactions
* Pyruvate => (S)-2-Acetolactate. (S)-2-Acetolactate + CO2 <=> 2 Pyruvate (R00226, EC 2.2.1.6). Catalysed by acetolactate synthase I/II/III large subunit: RBU61_17960.
* Itaconate <=> Itaconyl-CoA. ATP + Itaconate + CoA <=> ADP + Orthophosphate + Itaconyl-CoA (R02404, EC 6.2.1.5). Catalysed by succinyl-CoA synthetase alpha subunit: sucD (RBU61_03825); succinyl-CoA synthetase beta subunit: sucC (RBU61_03820).
